# Alcoholism - Pteronotus mesoamericanus (Parnell's mustached bat)
KEGG pathway ppam05034
Organism: Pteronotus mesoamericanus (Parnell's mustached bat) (Eukaryotes > Animals > Mammals > Chiroptera)
Derived from the reference map by orthology, which does not show that the pathway is active here.
Class: Human Diseases > Substance dependence

Alcoholism, also called dependence on alcohol (ethanol), is a chronic relapsing disorder that is progressive and has serious detrimental health outcomes. As one of the primary mediators of the rewarding effects of alcohol, dopaminergic ventral tegmental area (VTA) projections to the nucleus accumbens (NAc) have been identified. Acute exposure to alcohol stimulates dopamine release into the NAc, which activates D1 receptors, stimulating PKA signaling and subsequent CREB-mediated gene expression, whereas chronic alcohol exposure leads to an adaptive downregulation of this pathway, in particular of CREB function. The decreased CREB function in the NAc may promote the intake of drugs of abuse to achieve an increase in reward and thus may be involved in the regulation of positive affective states of addiction. PKA signaling also affects NMDA receptor activity and may play an important role in neuroadaptation in response to chronic alcohol exposure.

[Interactions and regulation (reference wiring, genes placed by orthology)]
* Ethanol inhibits GRIN1 group (GRIN1, GRIN2A, GRIN2B, GRIN2C, GRIN2D, GRIN3A, GRIN3B).
* HDAC2 group (HDAC2, HDAC1, HDAC3, HDAC4, HDAC5, HDAC6, HDAC7, HDAC8, HDAC9, HDAC10, HDAC11) binds the complex of 129063776 [H2A] group (129063776 [H2A], 129063777 [H2A], 129063778 [H2A], 129063779 [H2A], 129063780 [H2A], 129063781 [H2A], 129063782 [H2A], 129063806 [H2A], 129063807 [H2A], 129063808 [H2A], 129063809 [H2A], 129063816 [H2A], 129063819 [H2A], 129063877 [H2A], 129065164 [H2A], 129066670 [H2A], 129068930 [H2A], 129069556 [H2A], 129069558 [H2A], 129069570 [H2A], 129069777 [H2A], 129071799 [H2A], 129071805 [H2A], 129079101 [H2A], 129085001 [H2A], 129085183 [H2A], 129085953 [H2A]) + 129063783 [H2B] group (129063783 [H2B], 129063784 [H2B], 129063785 [H2B], 129063786 [H2B], 129063787 [H2B], 129063788 [H2B], 129063789 [H2B], 129063790 [H2B], 129063791 [H2B], 129063792 [H2B], 129063794 [H2B], 129063795 [H2B], 129063796 [H2B], 129063817 [H2B], 129063818 [H2B], 129063897 [H2B], 129063966 [H2B], 129071783 [H2B], 129074489 [H2B], 129079083 [H2B], 129086758 [H2B]).
* HAT1 binds the complex of 129063801 [H4] + 129062067 [H3] group (129062067 [H3], 129063327 [H3], 129063774 [H3], 129063775 [H3], 129063866 [H3], 129063876 [H3], 129064363 [H3], 129072013 [H3], 129073007 [H3], 129083143 [H3], 129086585 [H3]).
* Dopamine activates DRD2 and DRD1.
* DRD2 activates GNAI1 group (GNAI1, GNAI3, GNAI2, GNAO1, GNB1, GNB2, GNB3, GNB4, GNB5, GNG2, GNG3, GNG4, GNG7, GNG8, GNG10, GNG11, GNG14, GNG12, GNG13, GNGT1, GNGT2, 129065166 [GNG5], 129066388 [GNG5], 129066389 [GNG5], 129069849 [GNG5], 129071162 [GNG5], 129074288 [GNG5], 129077188 [GNG5], 129084020 [GNG5], 129084761 [GNG5], 129085896 [GNG5], 129077794 [GNG7]).
* GNAI1 group activates ADCY5.
* ADCY5 activates 3',5'-Cyclic AMP.
* 3',5'-Cyclic AMP activates PRKACA/PRKACB.
* PRKACA/PRKACB activates CREB1 group (CREB1, ATF2, ATF4, CREB3L4, CREB3L2, CREB3L3, CREB3, CREB3L1, CREB5, ATF6B) by phosphorylation.
* CREB1 group induces expression of CRH, NPY and BDNF.
* BDNF activates NTRK2.
* DRD1 activates GNAS/129070597 [GNAS].
* GNAS/129070597 [GNAS] activates ADCY5.
* Ethanol inhibits SLC29A1/SLC29A2/SLC29A3.
* Adenosine activates ADORA2A/ADORA2B.
* ADORA2A/ADORA2B activates GNAS/129070597 [GNAS].
* SOS1/129064134 [SOS] activates HRAS/KRAS/NRAS.
* HRAS/KRAS/NRAS activates ARAF/BRAF/RAF1.
* ARAF/BRAF/RAF1 activates MAP2K1 by phosphorylation.
* MAP2K1 activates MAPK3/MAPK1 by phosphorylation.
* MAPK3/MAPK1 indirectly induces expression of PDYN.
* CALML4 group (CALML4, CALM2, CALM1, CALML6, CALM3, CALML3, 129084580 [CALM], 129086576 [CALM]) activates CAMKK1/CAMKK2 and HRAS/KRAS/NRAS.
* MAPK3/MAPK1 indirectly activates CREB1 group.
* CREB1 group induces expression of FOSB.
* CAMKK1/CAMKK2 activates CAMK4.
* CAMK4 activates CREB1 group by phosphorylation.
* PKIA inhibits PRKACA/PRKACB.
* PRKACA/PRKACB activates PPP1R1B and GRIN1 group by phosphorylation.
* PPP1R1B inhibits PPP1CB/PPP1CA/PPP1CC.
* PPP1CB/PPP1CA/PPP1CC inhibits GRIN1 group by dephosphorylation.

[Genes]
* MAOB (129065254): amine oxidase [flavin-containing] B [K00274; EC 1.4.3.4]
* MAOA (129065255): amine oxidase [flavin-containing] A isoform X1 [K00274; EC 1.4.3.4]
* 129076037: monoamine oxidase [K00274; EC 1.4.3.4]
* TH (129068492): tyrosine 3-monooxygenase [K00501; EC 1.14.16.2]
* CAMKK1 (129072381): calcium/calmodulin-dependent protein kinase kinase 1 [K00908; EC 2.7.11.17]
* DDC (129068923): aromatic-L-amino-acid decarboxylase isoform X1 [K01593; EC 4.1.1.28, 4.1.1.105]
* CALML4 (129063259): calmodulin-like protein 4 isoform X1 [K02183]
* CALM2 (129065634): calmodulin-2 [K02183]
* CALM1 (129065835): calmodulin-1 [K02183]
* CALML6 (129078752): calmodulin-like protein 6 [K02183]
* CALM3 (129082875): calmodulin-3 [K02183]
* 129084580: calmodulin-like [K02183]
* 129086576: calmodulin-alpha-like [K02183]
* CALML3 (129087301): calmodulin-like protein 3 [K02183]
* HRAS (129073113): GTPase HRas isoform X1 [K02833]
* 129064134: son of sevenless [K03099]
* SOS1 (129066034): son of sevenless homolog 1 isoform X1 [K03099]
* DRD1 (129068177): D(1A) dopamine receptor [K04144]
* DRD2 (129086038): D(2) dopamine receptor [K04145]
* ADORA2A (129086230): adenosine receptor A2a [K04266]
* ADORA2B (129068779): adenosine receptor A2b [K04267]
* PRKACA (129061554): cAMP-dependent protein kinase catalytic subunit alpha [K04345; EC 2.7.11.11]
* PRKACB (129065641): cAMP-dependent protein kinase catalytic subunit beta isoform X1 [K04345; EC 2.7.11.11]
* GNG14 (129062534): putative guanine nucleotide-binding protein G(I)/G(S)/G(O) subunit gamma-14 [K04347]
* GNG12 (129071314): guanine nucleotide-binding protein G(I)/G(S)/G(O) subunit gamma-12 [K04347]
* BDNF (129080496): brain-derived neurotrophic factor [K04355]
* NTRK2 (129078231): BDNF/NT-3 growth factors receptor isoform X1 [K04360; EC 2.7.10.1]
* GRB2 (129086587): growth factor receptor-bound protein 2 [K04364]
* BRAF (129062984): serine/threonine-protein kinase B-raf isoform X1 [K04365; EC 2.7.11.1]
* RAF1 (129088423): RAF proto-oncogene serine/threonine-protein kinase isoform X1 [K04366; EC 2.7.11.1]
* MAP2K1 (129064157): dual specificity mitogen-activated protein kinase kinase 1 [K04368; EC 2.7.12.2]
* MAPK3 (129078069): mitogen-activated protein kinase 3 [K04371; EC 2.7.11.24]
* MAPK1 (129086248): mitogen-activated protein kinase 1 [K04371; EC 2.7.11.24]
* ATF4 (129077836): cyclic AMP-dependent transcription factor ATF-4 [K04374]
* ATF2 (129061773): cyclic AMP-dependent transcription factor ATF-2 [K04450]
* GNAO1 (129068222): guanine nucleotide-binding protein G(o) subunit alpha isoform X1 [K04534]
* GNB1 (129079133): guanine nucleotide-binding protein G(I)/G(S)/G(T) subunit beta-1 [K04536]
* GNB2 (129083812): guanine nucleotide-binding protein G(I)/G(S)/G(T) subunit beta-2 [K04537]
* GNB4 (129076697): guanine nucleotide-binding protein subunit beta-4 [K04538]
* GNB5 (129063670): guanine nucleotide-binding protein subunit beta-5 [K04539]
* GNG3 (129068639): guanine nucleotide-binding protein G(I)/G(S)/G(O) subunit gamma-3 [K04540]
* GNG4 (129072091): guanine nucleotide-binding protein G(I)/G(S)/G(O) subunit gamma-4 [K04541]
* 129065166: guanine nucleotide-binding protein G(I)/G(S)/G(O) subunit gamma-5-like [K04542]
* 129066388: guanine nucleotide-binding protein G(I)/G(S)/G(O) subunit gamma-5-like [K04542]
* 129066389: guanine nucleotide-binding protein G(I)/G(S)/G(O) subunit gamma-5-like [K04542]
* 129069849: guanine nucleotide-binding protein G(I)/G(S)/G(O) subunit gamma-5 [K04542]
* 129071162: guanine nucleotide-binding protein G(I)/G(S)/G(O) subunit gamma-5 [K04542]
* 129074288: guanine nucleotide-binding protein G(I)/G(S)/G(O) subunit gamma-5-like [K04542]
* 129077188: guanine nucleotide-binding protein G(I)/G(S)/G(O) subunit gamma-5-like [K04542]
* 129084020: guanine nucleotide-binding protein G(I)/G(S)/G(O) subunit gamma-5 [K04542]
* 129084761: guanine nucleotide-binding protein G(I)/G(S)/G(O) subunit gamma-5 [K04542]
* 129085896: guanine nucleotide-binding protein G(I)/G(S)/G(O) subunit gamma-5-like [K04542]
* 129077794: LOW QUALITY PROTEIN: guanine nucleotide-binding protein G(I)/G(S)/G(O) subunit gamma-7-like [K04543]
* GNG7 (129081344): guanine nucleotide-binding protein G(I)/G(S)/G(O) subunit gamma-7 [K04543]
* GNG8 (129082769): guanine nucleotide-binding protein G(I)/G(S)/G(O) subunit gamma-8 [K04544]
* GNG10 (129079351): guanine nucleotide-binding protein G(I)/G(S)/G(O) subunit gamma-10 [K04545]
* GNG11 (129063518): guanine nucleotide-binding protein G(I)/G(S)/G(O) subunit gamma-11 [K04546]
* GNG13 (129083348): guanine nucleotide-binding protein G(I)/G(S)/G(O) subunit gamma-13 [K04547]
* GNGT1 (129062953): guanine nucleotide-binding protein G(T) subunit gamma-T1 [K04548]
* GNGT2 (129080121): guanine nucleotide-binding protein G(I)/G(S)/G(O) subunit gamma-T2 [K04549]
* GNAI1 (129063302): guanine nucleotide-binding protein G(i) subunit alpha-1 [K04630]
* GNAI3 (129063882): guanine nucleotide-binding protein G(i) subunit alpha-3 [K04630]
* GNAI2 (129087786): guanine nucleotide-binding protein G(i) subunit alpha-2 [K04630]
* GNAS (129070595): guanine nucleotide-binding protein G(s) subunit alpha isoforms XLas isoform X1 [K04632]
* 129070597: neuroendocrine secretory protein 55-like [K04632]
* SLC6A3 (129074725): LOW QUALITY PROTEIN: sodium-dependent dopamine transporter [K05036]
* GRIN1 (129079149): glutamate receptor ionotropic, NMDA 1 isoform X1 [K05208]
* GRIN2A (129083674): glutamate receptor ionotropic, NMDA 2A [K05209]
* GRIN2B (129085005): glutamate receptor ionotropic, NMDA 2B [K05210]
* GRIN2C (129086684): glutamate receptor ionotropic, NMDA 2C [K05211]
* GRIN2D (129082896): glutamate receptor ionotropic, NMDA 2D [K05212]
* GRIN3A (129079660): glutamate receptor ionotropic, NMDA 3A [K05213]
* GRIN3B (129080089): glutamate receptor ionotropic, NMDA 3B [K05214]
* NPY (129062970): neuropeptide Y [K05232]
* CRH (129084013): corticotropin-releasing hormone [K05256]
* CAMK4 (129083913): calcium/calmodulin-dependent protein kinase type IV isoform X1 [K05869; EC 2.7.11.17]
* CREB1 (129080390): cyclic AMP-responsive element-binding protein 1 isoform X1 [K05870]
* HDAC2 (129067712): histone deacetylase 2 [K06067; EC 3.5.1.98]
* HDAC1 (129069270): histone deacetylase 1 [K06067; EC 3.5.1.98]
* PPP1CB (129066652): serine/threonine-protein phosphatase PP1-beta catalytic subunit [K06269; EC 3.1.3.16]
* PPP1CA (129068538): serine/threonine-protein phosphatase PP1-alpha catalytic subunit [K06269; EC 3.1.3.16]
* PPP1CC (129087372): serine/threonine-protein phosphatase PP1-gamma catalytic subunit [K06269; EC 3.1.3.16]
* SHC1 (129062405): SHC-transforming protein 1 [K06279]
* CAMKK2 (129087112): calcium/calmodulin-dependent protein kinase kinase 2 [K07359; EC 2.7.11.17]
* GNB3 (129071446): guanine nucleotide-binding protein G(I)/G(S)/G(T) subunit beta-3 isoform X1 [K07825]
* GNG2 (129066038): guanine nucleotide-binding protein G(I)/G(S)/G(O) subunit gamma-2 [K07826]
* KRAS (129084969): GTPase KRas isoform X1 [K07827]
* NRAS (129063946): GTPase NRas [K07828]
* ADCY5 (129071827): adenylate cyclase type 5 [K08045; EC 4.6.1.1]
* SLC18A1 (129074867): chromaffin granule amine transporter isoform X1 [K08155]
* SLC18A2 (129077203): synaptic vesicular amine transporter [K08155]
* ARAF (129065223): serine/threonine-protein kinase A-Raf isoform X1 [K08845; EC 2.7.11.1]
* FOSB (129082750): protein FosB [K09029]
* CREB5 (129063111): cyclic AMP-responsive element-binding protein 5 [K09047]
* CREB3L4 (129062388): LOW QUALITY PROTEIN: cyclic AMP-responsive element-binding protein 3-like protein 4 [K09048]
* CREB3L2 (129062851): cyclic AMP-responsive element-binding protein 3-like protein 2 isoform X1 [K09048]
* CREB3L3 (129078156): cyclic AMP-responsive element-binding protein 3-like protein 3 isoform X1 [K09048]
* CREB3 (129079431): cyclic AMP-responsive element-binding protein 3 isoform X1 [K09048]
* CREB3L1 (129081516): cyclic AMP-responsive element-binding protein 3-like protein 1 [K09048]
* ATF6B (129067339): cyclic AMP-dependent transcription factor ATF-6 beta isoform X1 [K09049]
* 129063776: histone H2A type 1 [K11251]
* 129063777: histone H2A type 1 [K11251]
* 129063778: histone H2A type 1 [K11251]
* 129063779: histone H2A type 1 [K11251]
* 129063780: histone H2A type 1 [K11251]
* 129063781: histone H2A type 1 [K11251]
* 129063782: histone H2A type 1-H [K11251]
* 129063806: histone H2A type 1 [K11251]
* 129063807: histone H2A type 1-like [K11251]
* 129063808: histone H2A type 1-like [K11251]
* 129063809: histone H2A type 1-H-like [K11251]
* 129063816: histone H2A type 1-like [K11251]
* 129063819: histone H2A type 1-A-like isoform X1 [K11251]
* 129063877: histone H2A type 2-A [K11251]
* 129065164: histone H2A.Z-like [K11251]
* 129066670: core histone macro-H2A.1 isoform X1 [K11251]
* 129068930: histone H2A.V isoform X1 [K11251]
* 129069556: histone H2A-Bbd type 2/3-like [K11251]
* 129069558: histone H2A-Bbd type 2/3-like [K11251]
* 129069570: histone H2A-Bbd type 2/3 [K11251]
* 129069777: core histone macro-H2A.2 [K11251]
* 129071799: histone H2A type 2-B [K11251]
* 129071805: histone H2A type 2-C [K11251]
* 129079101: histone H2A type 3 [K11251]
* 129085001: histone H2A.J [K11251]
* 129085183: histone H2A.Z [K11251]
* 129085953: histone H2AX [K11251]
* 129063783: histone H2B type 1-C/E/F/G/I [K11252]
* 129063784: histone H2B type 1-C/E/F/G/I [K11252]
* 129063785: histone H2B type 1-C/E/F/G/I [K11252]
* 129063786: histone H2B type 1-C/E/F/G/I [K11252]
* 129063787: histone H2B type 1-C/E/F/G/I [K11252]
* 129063788: histone H2B type 1-C/E/F/G/I [K11252]
* 129063789: histone H2B type 1-K [K11252]
* 129063790: histone H2B type 1-K [K11252]
* 129063791: histone H2B type 1-K [K11252]
* 129063792: histone H2B type 1-K [K11252]
* 129063794: histone H2B type 1-C/E/F/G/I [K11252]
* 129063795: histone H2B type 1-K [K11252]
* 129063796: histone H2B type 1-M [K11252]
* 129063817: histone H2B type 1-A-like [K11252]
* 129063818: histone H2B type 1-A [K11252]
* 129063897: histone H2B type 2-E [K11252]
* 129063966: histone H2B type 2-F [K11252]
* 129071783: histone H2B type 2-E [K11252]
* 129074489: histone H2B subacrosomal variant-like [K11252]
* 129079083: LOW QUALITY PROTEIN: histone H2B 1/2/3/4/6 [K11252]
* 129086758: histone H2B type 2-K1 [K11252]
* 129062067: histone H3, embryonic-like [K11253]
* 129063327: histone H3.3A-like [K11253]
* 129063774: histone H3.1 [K11253]
* 129063775: histone H3.1 [K11253]
* 129063866: uncharacterized protein LOC129063866 [K11253]
* 129063876: histone H3 [K11253]
* 129064363: histone H3.3A-like [K11253]
* 129072013: histone H3.3A-like [K11253]
* 129073007: histone H3.3A [K11253]
* 129083143: histone H3.3A-like [K11253]
* 129086585: histone H3.3A [K11253]
* 129063801: histone H4 [K11254]
* HAT1 (129061666): histone acetyltransferase 1 [K11303; EC 2.3.1.48]
* HDAC3 (129066593): histone deacetylase 3 [K11404; EC 3.5.1.98]
* HDAC8 (129075504): histone deacetylase 8 [K11405; EC 3.5.1.98]
* HDAC4 (129068576): histone deacetylase 4 [K11406; EC 3.5.1.98]
* HDAC5 (129086583): histone deacetylase 5 isoform X1 [K11406; EC 3.5.1.98]
* HDAC6 (129065216): histone deacetylase 6 [K11407; EC 3.5.1.98]
* HDAC7 (129084892): histone deacetylase 7 [K11408; EC 3.5.1.98]
* HDAC9 (129063435): histone deacetylase 9 [K11409; EC 3.5.1.98]
* HDAC11 (129071772): histone deacetylase 11 [K11418; EC 3.5.1.98]
* SLC29A1 (129067490): equilibrative nucleoside transporter 1 isoform X1 [K15014]
* SLC29A2 (129068372): LOW QUALITY PROTEIN: equilibrative nucleoside transporter 2 [K15014]
* SLC29A3 (129069910): equilibrative nucleoside transporter 3 [K15014]
* PPP1R1B (129087055): protein phosphatase 1 regulatory subunit 1B [K15494]
* PDYN (129070508): proenkephalin-B [K15840]
* PKIA (129088251): cAMP-dependent protein kinase inhibitor alpha [K15985]
* SHC2 (129072430): SHC-transforming protein 2 [K17447]
* SHC3 (129082357): SHC-transforming protein 3 [K17448]
* SHC4 (129064266): SHC-transforming protein 4 [K17449]
* HDAC10 (129068290): histone deacetylase 10 [K18671; EC 3.5.1.98]
